Organism: Hyphomicrobium denitrificans ATCC 51888. Proteins placed by automatic annotation (unreviewed entries).

Sub-pathway: IMP from hypoxanthine
Step 1 of 1: hypoxanthine phosphoribosyltransferase (EC 2.4.2.8). Genes: Hden_2754 (D8JU02)
  IMP + diphosphate = hypoxanthine + 5-phospho-alpha-D-ribose 1-diphosphate [RHEA:17973]
  GMP + diphosphate = guanine + 5-phospho-alpha-D-ribose 1-diphosphate [RHEA:25424]

Pathway: IMP biosynthesis via salvage pathway (purine metabolism) in Hyphomicrobium denitrificans ATCC 51888.
